Selenocompound metabolism - Novosphingobium pentaromativorans
KEGG pathway npn00450
Organism: Novosphingobium pentaromativorans (Prokaryotes > Bacteria > Alphaproteobacteria > Novosphingobium)
The steps and any description are KEGG's general ones. This genome's genes are matched to them by orthology.
Class: Metabolism > Metabolism of other amino acids

[Reactions]
* L-Selenocysteine => L-Alanine + Hydrogen selenide. L-Selenocysteine + Reduced acceptor <=> Hydrogen selenide + L-Alanine + Acceptor (R03599, EC 4.4.1.16). Catalysed by cysteine desulfurase / selenocysteine lyase: JI59_11880.
* Selenate => Adenylyl selenate. ATP + Selenate <=> Diphosphate + Adenylyl selenate (R04929, EC 2.7.7.4). Catalysed by bifunctional enzyme CysN/CysC: JI59_02215; sulfate adenylyltransferase subunit 2: JI59_02210.
* L-Selenocystathionine => Selenohomocysteine. L-Selenocystathionine + H2O <=> Selenohomocysteine + Ammonia + Pyruvate (R04941, EC 4.4.1.13). Catalysed by cysteine-S-conjugate beta-lyase: JI59_06880.
* Selenohomocysteine => L-Selenomethionine. Selenohomocysteine + 5-Methyltetrahydropteroyltri-L-glutamate <=> L-Selenomethionine + Tetrahydropteroyltri-L-glutamate (R09365, EC 2.1.1.13, 2.1.1.14). Catalysed by 5-methyltetrahydrofolate--homocysteine methyltransferase: JI59_10055, JI59_10065; 5-methyltetrahydropteroyltriglutamate--homocysteine methyltransferase: JI59_20230.
* L-Selenomethionine => Selenomethionyl-tRNA(Met). ATP + L-Selenomethionine + tRNA(Met) <=> AMP + Diphosphate + Selenomethionyl-tRNA(Met) (R04773, EC 6.1.1.10). Catalysed by methionyl-tRNA synthetase: JI59_03590.
* Selenite => Hydrogen selenide. Hydrogen selenide + 3 NADP+ + 3 H2O <=> Selenite + 3 NADPH + 5 H+ (R03596, EC 1.8.1.9). Catalysed by thioredoxin reductase (NADPH): JI59_19075, JI59_23250.
* Methylselenic acid => Methaneselenol. 2 NADPH + 2 H+ + Methylselenic acid <=> 2 NADP+ + 2 H2O + Methaneselenol (R09372, EC 1.8.1.9). Catalysed by thioredoxin reductase (NADPH): JI59_19075, JI59_23250.
